Nicotinate and nicotinamide metabolism - Ctenopharyngodon idella (grass carp)
KEGG pathway cide00760
Organism: Ctenopharyngodon idella (grass carp) (Eukaryotes > Animals > Fishes > Cypriniformes)
The steps and any description are KEGG's general ones. This genome's genes are matched to them by orthology.
Class: Metabolism > Metabolism of cofactors and vitamins

NAD biosynthesis, aspartate => quinolinate => NAD (module M00115, partly present)
Step 1: L-Aspartate => Iminoaspartate. L-Aspartate + NAD+ <=> Iminoaspartate + NADH + H+ (R07410, EC 1.4.1.21). Catalysed by aspartate dehydrogenase: aspdh (127508697). Alternatively: L-Aspartate + NADP+ <=> Iminoaspartate + NADPH + H+ (R07407, EC 1.4.1.21). Catalysed by aspartate dehydrogenase: aspdh.
Step 2: Iminoaspartate => Quinolinate. Reaction R04292. No gene is listed for this step.
Step 3: Quinolinate => Nicotinate D-ribonucleotide. Reaction R03348. No gene is listed for this step.
Step 4: Nicotinate D-ribonucleotide <=> Deamino-NAD+. ATP + Nicotinate D-ribonucleotide <=> Diphosphate + Deamino-NAD+ (R03005, EC 2.7.7.1, 2.7.7.18). Catalysed by nicotinamide mononucleotide adenylyltransferase: 127523043.
Step 5: Deamino-NAD+ => NAD+. ATP + Deamino-NAD+ + L-Glutamine + H2O <=> AMP + Diphosphate + NAD+ + L-Glutamate (R00257, EC 6.3.5.1). Catalysed by NAD+ synthase (glutamine-hydrolysing): nadsyn1 (127515952).

Further reactions
- Nicotinate D-ribonucleotide <=> Nicotinate. Nicotinate D-ribonucleotide + Diphosphate + ADP + Orthophosphate <=> Nicotinate + 5-Phospho-alpha-D-ribose 1-diphosphate + ATP + H2O + H+ (R01724, EC 6.3.4.21). Catalysed by nicotinate phosphoribosyltransferase: naprt (127502540).
- Nicotinate D-ribonucleotide => Nicotinate D-ribonucleoside. Nicotinate D-ribonucleotide + H2O <=> Nicotinate D-ribonucleoside + Orthophosphate (R03346, EC 3.1.3.5). Catalysed by 5'-nucleotidase: nt5c1ab (127499079), nt5c1aa (127501362), nt5c1bb (127501811), 127506984, nt5c2l1 (127520693), nt5c2b (127520984), 127523506, nt5c2a (127524840), 127525345, 127525522, 127525523; 5'-nucleotidase: nt5e (127502576).
- Nicotinate D-ribonucleoside <=> Nicotinate. Nicotinate D-ribonucleoside + Orthophosphate <=> Nicotinate + alpha-D-Ribose 1-phosphate + H+ (R02295, EC 2.4.2.1). Catalysed by purine-nucleoside phosphorylase: pnp5b (127496666), pnp4b (127497575), pnp6 (127500259), pnp5a (127515812), pnp4a (127522776).
- Nicotinate D-ribonucleoside => Nicotinate D-ribonucleotide. Nicotinate D-ribonucleotide + ADP <=> Nicotinate D-ribonucleoside + ATP (R03347, EC 2.7.1.173). Catalysed by nicotinamide/nicotinate riboside kinase: mibp (127520468).
- Deamino-NAD+ => Nicotinate D-ribonucleotide. Deamino-NAD+ + H2O <=> AMP + Nicotinate D-ribonucleotide (R03004, EC 3.6.1.9). Catalysed by ectonucleotide pyrophosphatase/phosphodiesterase family member 1/3: 127500915, enpp1 (127502277).
- NAD+ => Nicotinamide. NAD+ + H2O <=> Nicotinamide + ADP-ribose (R00102, EC 3.2.2.6). Catalysed by NAD(+) hydrolase SARM1: sarm1 (127495942).
- Nicotinamide => 1-Methylnicotinamide. S-Adenosyl-L-methionine + Nicotinamide + H+ <=> S-Adenosyl-L-homocysteine + 1-Methylnicotinamide (R01269, EC 2.1.1.1). Catalysed by nicotinamide N-methyltransferase: 127514373.
- 1-Methylnicotinamide => N1-Methyl-4-pyridone-5-carboxamide. 1-Methylnicotinamide + Oxygen + H2O <=> N1-Methyl-4-pyridone-5-carboxamide + Hydrogen peroxide + H+ (R04085, EC 1.2.3.1). Catalysed by aldehyde oxidase: aox6 (127521098), aox5 (127521115).
- 1-Methylnicotinamide => N1-Methyl-2-pyridone-5-carboxamide. 1-Methylnicotinamide + Oxygen + H2O <=> N1-Methyl-2-pyridone-5-carboxamide + Hydrogen peroxide + H+ (R08408, EC 1.2.3.1). Catalysed by aldehyde oxidase: aox6, aox5.
- NAD+ => Nicotinamide D-ribonucleotide. NAD+ + H2O <=> AMP + Nicotinamide D-ribonucleotide (R00103, EC 3.6.1.9). Catalysed by ectonucleotide pyrophosphatase/phosphodiesterase family member 1/3: 127500915, enpp1.
- Nicotinamide D-ribonucleotide <=> NAD+. ATP + Nicotinamide D-ribonucleotide <=> Diphosphate + NAD+ (R00137, EC 2.7.7.1, 2.7.7.18). Catalysed by nicotinamide mononucleotide adenylyltransferase: 127523043.
- NAD+ => Nicotinamide. NAD+ + Histone N6-acetyl-L-lysine + H2O <=> Nicotinamide + Histone-L-lysine + O-Acetyl-ADP-ribose + H+ (R10633, EC 2.3.1.286). Catalysed by NAD-dependent protein deacetylase sirtuin 1: sirt1 (127524433); NAD-dependent protein deacetylase sirtuin 2: sirt2 (127496270); NAD-dependent protein deacetylase sirtuin 3: si:dkey-103i16.6 (127499947), sirt3 (127516672); NAD-dependent protein deacetylase/lipoamidase sirtuin 4: sirt4 (127514236); NAD-dependent protein deacetylase sirtuin 6: sirt6 (127522853); NAD-dependent protein deacetylase sirtuin 7: sirt7 (127520577).
- NAD+ => Nicotinamide. NAD+ + Protein N6-acetyl-L-lysine + H2O <=> Nicotinamide + Protein lysine + O-Acetyl-ADP-ribose + H+ (R10634, EC 2.3.1.286). Catalysed by NAD-dependent protein deacetylase sirtuin 1: sirt1; NAD-dependent protein deacetylase sirtuin 2: sirt2; NAD-dependent protein deacetylase sirtuin 3: si:dkey-103i16.6, sirt3; NAD-dependent protein deacetylase/lipoamidase sirtuin 4: sirt4; NAD-dependent protein deacetylase sirtuin 6: sirt6; NAD-dependent protein deacetylase sirtuin 7: sirt7.
- NAD+ <=> NADP+. NADPH + NAD+ + H+ <=> NADP+ + NADH + H+ (R13176, EC 7.1.1.1). Catalysed by proton-translocating NAD(P)+ transhydrogenase: 127499674.
- Nicotinamide D-ribonucleotide <=> Nicotinamide. Nicotinamide D-ribonucleotide + Diphosphate <=> Nicotinamide + 5-Phospho-alpha-D-ribose 1-diphosphate (R01271, EC 2.4.2.12). Catalysed by nicotinamide phosphoribosyltransferase: nampt1 (127510741), nampt2 (127522040).
- Nicotinamide D-ribonucleotide => Nicotinamide-beta-riboside. Nicotinamide D-ribonucleotide + H2O <=> Nicotinamide-beta-riboside + Orthophosphate (R02323, EC 3.1.3.5). Catalysed by 5'-nucleotidase: nt5c1ab, nt5c1aa, nt5c1bb, 127506984, nt5c2l1, nt5c2b, 127523506, nt5c2a, 127525345, 127525522, 127525523; 5'-nucleotidase: nt5e.
- Nicotinamide-beta-riboside <=> Nicotinamide. Nicotinamide-beta-riboside + Orthophosphate <=> Nicotinamide + alpha-D-Ribose 1-phosphate (R02294, EC 2.4.2.1). Catalysed by purine-nucleoside phosphorylase: pnp5b, pnp4b, pnp6, pnp5a, pnp4a.
- Nicotinamide-beta-riboside => Nicotinamide D-ribonucleotide. ATP + Nicotinamide-beta-riboside <=> ADP + Nicotinamide D-ribonucleotide (R02324, EC 2.7.1.22). Catalysed by nicotinamide/nicotinate riboside kinase: mibp.
